Grk6
Organism: Rattus norvegicus (translated from human by orthology)
Evidence: text mining, prediction, high-throughput screens or automatic expansion of pathway diagrams; not curated as such by hand
Identifier: P97711
Protein name: G protein-coupled receptor kinase 6

Text-mined or predicted regulation:
1. Phosphorylation at Thr485 by Prkcb [KEA; PMID 17570479]